L-valine biosynthesis in Chlorobaculum limnaeum

Class: Amino-acid biosynthesis. Proteins placed by automatic annotation (unreviewed entries).

Sub-pathway: L-valine from pyruvate
Step 1 of 4: acetolactate synthase (EC 2.2.1.6). Genes: BIU88_07910 (A0A1D8D797), BIU88_07915 (A0A1D8D8S7)
  2 pyruvate + H(+) = (2S)-2-acetolactate + CO2 [RHEA:25249]
Step 2 of 4: ketol-acid reductoisomerase (NADP(+)) (EC 1.1.1.86); ketol-acid reductoisomerase [NAD(P)(+)] (EC 1.1.1.383). Genes: ilvC (BIU88_07920, A0A1D8CYT5)
  (2R)-2,3-dihydroxy-3-methylbutanoate + NADP(+) = (2S)-2-acetolactate + NADPH + H(+) [RHEA:22068]
  (2R,3R)-2,3-dihydroxy-3-methylpentanoate + NADP(+) = (S)-2-ethyl-2-hydroxy-3-oxobutanoate + NADPH + H(+) [RHEA:13493]
Step 3 of 4: dihydroxy-acid dehydratase (EC 4.2.1.9). Genes: ilvD (BIU88_07905, A0A1D8DAC4)
  (2R)-2,3-dihydroxy-3-methylbutanoate = 3-methyl-2-oxobutanoate + H2O [RHEA:24809]
  (2R,3R)-2,3-dihydroxy-3-methylpentanoate = (S)-3-methyl-2-oxopentanoate + H2O [RHEA:27694]
Step 4 of 4: branched-chain-amino-acid transaminase (EC 2.6.1.42). Genes: ilvE (BIU88_02670, A0A1D8CZC9)
  L-isoleucine + 2-oxoglutarate = (S)-3-methyl-2-oxopentanoate + L-glutamate [RHEA:24801]
  L-leucine + 2-oxoglutarate = 4-methyl-2-oxopentanoate + L-glutamate [RHEA:18321]
  L-valine + 2-oxoglutarate = 3-methyl-2-oxobutanoate + L-glutamate [RHEA:24813]
